A KEGG organism pathway
Organism: Microlunatus sp. Gsoil 973 (Prokaryotes > Bacteria > Actinomycetota > Microlunatus)
Genes are placed on KEGG's reference pathway by orthology. The organism may not use every step.

Reaction sequence 1 (genes listed for only part of it):
Step 1: L-Leucine <=> 4-Methyl-2-oxopentanoate. L-Leucine + 2-Oxoglutarate <=> 4-Methyl-2-oxopentanoate + L-Glutamate (R01090, EC 2.6.1.42). Catalysed by branched-chain amino acid aminotransferase: GJV80_10100, GJV80_19215.
Step 2: 4-Methyl-2-oxopentanoate + Enzyme N6-(lipoyl)lysine => [Dihydrolipoyllysine-residue (2-methylpropanoyl)transferase] S-(3-methylbutanoyl)dihydrolipoyllysine. 4-Methyl-2-oxopentanoate + Thiamin diphosphate <=> 3-Methyl-1-hydroxybutyl-ThPP + CO2 (R07601, EC 1.2.4.4). Catalysed by 2-oxoisovalerate dehydrogenase E1 component subunit alpha: pdhA (GJV80_19620); 2-oxoisovalerate dehydrogenase E1 component subunit beta: GJV80_19625; 2-oxoisovalerate dehydrogenase E1 component: GJV80_22790. Then: 3-Methyl-1-hydroxybutyl-ThPP + Enzyme N6-(lipoyl)lysine <=> [Dihydrolipoyllysine-residue (2-methylpropanoyl)transferase] S-(3-methylbutanoyl)dihydrolipoyllysine + Thiamin diphosphate (R07602, EC 1.2.4.4). Catalysed by 2-oxoisovalerate dehydrogenase E1 component subunit alpha: pdhA; 2-oxoisovalerate dehydrogenase E1 component subunit beta: GJV80_19625; 2-oxoisovalerate dehydrogenase E1 component: GJV80_22790.
Step 3: [Dihydrolipoyllysine-residue (2-methylpropanoyl)transferase] S-(3-methylbutanoyl)dihydrolipoyllysine => 3-Methylbutanoyl-CoA + Enzyme N6-(dihydrolipoyl)lysine. 3-Methylbutanoyl-CoA + Enzyme N6-(dihydrolipoyl)lysine <=> CoA + [Dihydrolipoyllysine-residue (2-methylpropanoyl)transferase] S-(3-methylbutanoyl)dihydrolipoyllysine (R04097, EC 2.3.1.168). Catalysed by 2-oxoisovalerate dehydrogenase E2 component (dihydrolipoyl transacylase): GJV80_19630.
Step 4: Enzyme N6-(dihydrolipoyl)lysine => Enzyme N6-(lipoyl)lysine. Enzyme N6-(dihydrolipoyl)lysine + NAD+ <=> Enzyme N6-(lipoyl)lysine + NADH + H+ (R07618, EC 1.8.1.4). Catalysed by dihydrolipoyl dehydrogenase: lpdA (GJV80_06330), GJV80_11750.
Step 5: From the product of step 3: 3-Methylbutanoyl-CoA => 3-Methylcrotonyl-CoA. Reaction R04095. No gene is listed for this step.
Step 6: 3-Methylcrotonyl-CoA => 3-Methylglutaconyl-CoA. Reaction R04138. No gene is listed for this step.
Step 7: 3-Methylglutaconyl-CoA <=> (S)-3-Hydroxy-3-methylglutaryl-CoA. Reaction R02085. No gene is listed for this step.
Step 8: (S)-3-Hydroxy-3-methylglutaryl-CoA => Acetoacetate. (S)-3-Hydroxy-3-methylglutaryl-CoA <=> Acetyl-CoA + Acetoacetate (R01360, EC 4.1.3.4). Catalysed by hydroxymethylglutaryl-CoA lyase: GJV80_09425.

Reaction sequence 2:
Step 1: Propanoyl-CoA => (S)-Methylmalonyl-CoA. ATP + Propanoyl-CoA + HCO3- <=> ADP + Orthophosphate + (S)-Methylmalonyl-CoA (R01859, EC 6.4.1.3). Catalysed by acetyl-CoA/propionyl-CoA/long-chain acyl-CoA carboxylase, biotin carboxylase, biotin carboxyl carrier protein: GJV80_22855; acetyl-CoA/propionyl-CoA carboxylase carboxyl transferase subunit: GJV80_02455; propionyl-CoA/long-chain acyl-CoA carboxylase carboxyl transferase subunit: GJV80_22955.
Step 2: (S)-Methylmalonyl-CoA <=> (R)-Methylmalonyl-CoA. (R)-Methylmalonyl-CoA <=> (S)-Methylmalonyl-CoA (R02765, EC 5.1.99.1). Catalysed by methylmalonyl-CoA/ethylmalonyl-CoA epimerase: mce (GJV80_05505).
Step 3: (R)-Methylmalonyl-CoA <=> Succinyl-CoA (R00833, EC 5.4.99.2). Catalysed by methylmalonyl-CoA mutase, N-terminal domain: GJV80_22690.

Further reactions:
- 3-Methyl-2-oxobutanoic acid + Thiamin diphosphate => 2-Methyl-1-hydroxypropyl-ThPP. 3-Methyl-2-oxobutanoic acid + Thiamin diphosphate <=> 2-Methyl-1-hydroxypropyl-ThPP + CO2 (R07599, EC 1.2.4.4). Catalysed by 2-oxoisovalerate dehydrogenase E1 component subunit alpha: pdhA; 2-oxoisovalerate dehydrogenase E1 component subunit beta: GJV80_19625; 2-oxoisovalerate dehydrogenase E1 component: GJV80_22790.
- 2-Methyl-1-hydroxypropyl-ThPP + Enzyme N6-(lipoyl)lysine <=> [Dihydrolipoyllysine-residue (2-methylpropanoyl)transferase] S-(2-methylpropanoyl)dihydrolipoyllysine + Thiamin diphosphate (R07600, EC 1.2.4.4). Catalysed by 2-oxoisovalerate dehydrogenase E1 component subunit alpha: pdhA; 2-oxoisovalerate dehydrogenase E1 component subunit beta: GJV80_19625; 2-oxoisovalerate dehydrogenase E1 component: GJV80_22790.
- (S)-3-Methyl-2-oxopentanoic acid + Thiamin diphosphate => 2-Methyl-1-hydroxybutyl-ThPP. (S)-3-Methyl-2-oxopentanoic acid + Thiamin diphosphate <=> 2-Methyl-1-hydroxybutyl-ThPP + CO2 (R07603, EC 1.2.4.4). Catalysed by 2-oxoisovalerate dehydrogenase E1 component subunit alpha: pdhA; 2-oxoisovalerate dehydrogenase E1 component subunit beta: GJV80_19625; 2-oxoisovalerate dehydrogenase E1 component: GJV80_22790.
- Enzyme N6-(lipoyl)lysine + 2-Methyl-1-hydroxybutyl-ThPP => [Dihydrolipoyllysine-residue (2-methylpropanoyl)transferase] S-(2-methylbutanoyl)dihydrolipoyllysine + Thiamin diphosphate. 2-Methyl-1-hydroxybutyl-ThPP + Enzyme N6-(lipoyl)lysine <=> [Dihydrolipoyllysine-residue (2-methylpropanoyl)transferase] S-(2-methylbutanoyl)dihydrolipoyllysine + Thiamin diphosphate (R07604, EC 1.2.4.4). Catalysed by 2-oxoisovalerate dehydrogenase E1 component subunit alpha: pdhA; 2-oxoisovalerate dehydrogenase E1 component subunit beta: GJV80_19625; 2-oxoisovalerate dehydrogenase E1 component: GJV80_22790.
- [Dihydrolipoyllysine-residue (2-methylpropanoyl)transferase] S-(2-methylbutanoyl)dihydrolipoyllysine => (S)-2-Methylbutanoyl-CoA + Enzyme N6-(dihydrolipoyl)lysine. (S)-2-Methylbutanoyl-CoA + Enzyme N6-(dihydrolipoyl)lysine <=> CoA + [Dihydrolipoyllysine-residue (2-methylpropanoyl)transferase] S-(2-methylbutanoyl)dihydrolipoyllysine (R03174, EC 2.3.1.168). Catalysed by 2-oxoisovalerate dehydrogenase E2 component (dihydrolipoyl transacylase): GJV80_19630.
- (S)-2-Methylbutanoyl-CoA => 2-Methylbut-2-enoyl-CoA. (S)-2-Methylbutanoyl-CoA + Acceptor <=> 2-Methylbut-2-enoyl-CoA + Reduced acceptor (R03172, EC 1.3.8.5). Catalysed by short-chain 2-methylacyl-CoA dehydrogenase: GJV80_22880.
- 2-Methylbut-2-enoyl-CoA => (2S,3S)-3-Hydroxy-2-methylbutanoyl-CoA. (2S,3S)-3-Hydroxy-2-methylbutanoyl-CoA <=> 2-Methylbut-2-enoyl-CoA + H2O (R04204, EC 4.2.1.17). Catalysed by enoyl-CoA hydratase: GJV80_05620.
- 2-Methylacetoacetyl-CoA => Propanoyl-CoA + Acetyl-CoA. Propanoyl-CoA + Acetyl-CoA <=> CoA + 2-Methylacetoacetyl-CoA (R00927, EC 2.3.1.16). Catalysed by acetyl-CoA acyltransferase: GJV80_08860, GJV80_16535.
- Acetyl-CoA <=> Acetoacetyl-CoA. 2 Acetyl-CoA <=> CoA + Acetoacetyl-CoA (R00238, EC 2.3.1.16, 2.3.1.9). Catalysed by acetyl-CoA C-acetyltransferase: GJV80_05515; acetyl-CoA acyltransferase: GJV80_08860, GJV80_16535.
- [Dihydrolipoyllysine-residue (2-methylpropanoyl)transferase] S-(2-methylpropanoyl)dihydrolipoyllysine => 2-Methylpropanoyl-CoA + Enzyme N6-(dihydrolipoyl)lysine. 2-Methylpropanoyl-CoA + Enzyme N6-(dihydrolipoyl)lysine <=> CoA + [Dihydrolipoyllysine-residue (2-methylpropanoyl)transferase] S-(2-methylpropanoyl)dihydrolipoyllysine (R02662, EC 2.3.1.168). Catalysed by 2-oxoisovalerate dehydrogenase E2 component (dihydrolipoyl transacylase): GJV80_19630.
- 2-Methylpropanoyl-CoA => 2-Methylprop-2-enoyl-CoA. 2-Methylpropanoyl-CoA + Acceptor <=> 2-Methylprop-2-enoyl-CoA + Reduced acceptor (R02661, EC 1.3.8.5). Catalysed by short-chain 2-methylacyl-CoA dehydrogenase: GJV80_22880.
- 2-Methylprop-2-enoyl-CoA => (S)-3-Hydroxyisobutyryl-CoA. 2-Methylprop-2-enoyl-CoA + H2O <=> (S)-3-Hydroxyisobutyryl-CoA (R04224, EC 4.2.1.17). Catalysed by enoyl-CoA hydratase: GJV80_05620.
- (S)-3-Hydroxyisobutyrate <=> (S)-Methylmalonate semialdehyde. (S)-3-Hydroxyisobutyrate + NAD+ <=> (S)-Methylmalonate semialdehyde + NADH + H+ (R05066, EC 1.1.1.31). Catalysed by 3-hydroxyisobutyrate dehydrogenase: GJV80_01785, GJV80_05060.
- (S)-Methylmalonate semialdehyde => Methylmalonate. (S)-Methylmalonate semialdehyde + NAD+ + H2O <=> Methylmalonate + NADH + H+ (R03869, EC 1.2.1.3). Catalysed by aldehyde dehydrogenase (NAD+): GJV80_22760.
- 3-Methylcrotonyl-CoA <=> 3-Hydroxyisovaleryl-CoA. 3-Hydroxyisovaleryl-CoA <=> 3-Methylcrotonyl-CoA + H2O (R04137, EC 4.2.1.17). Catalysed by enoyl-CoA hydratase: GJV80_05620.
- Acetoacetate <=> Acetoacetyl-CoA. Succinyl-CoA + Acetoacetate <=> Succinate + Acetoacetyl-CoA (R00410, EC 2.8.3.5). Catalysed by 3-oxoacid CoA-transferase subunit A: GJV80_15800; 3-oxoacid CoA-transferase subunit B: GJV80_15805.
- L-Valine <=> 3-Methyl-2-oxobutanoic acid. L-Valine + 2-Oxoglutarate <=> 3-Methyl-2-oxobutanoic acid + L-Glutamate (R01214, EC 2.6.1.42). Catalysed by branched-chain amino acid aminotransferase: GJV80_10100, GJV80_19215.
- 2-Methyl-3-oxopropanoate => Propanoyl-CoA. 2-Methyl-3-oxopropanoate + CoA + NAD+ <=> Propanoyl-CoA + CO2 + NADH + H+ (R00922, EC 1.2.1.27). Catalysed by malonate-semialdehyde dehydrogenase (acetylating) / methylmalonate-semialdehyde dehydrogenase: mmsA (GJV80_00155).
- L-Isoleucine <=> (S)-3-Methyl-2-oxopentanoic acid. L-Isoleucine + 2-Oxoglutarate <=> (S)-3-Methyl-2-oxopentanoic acid + L-Glutamate (R02199, EC 2.6.1.42). Catalysed by branched-chain amino acid aminotransferase: GJV80_10100, GJV80_19215.

Name of this pathway: Valine, leucine and isoleucine degradation - Microlunatus sp. Gsoil 973
KEGG pathway micg00280
Class: Metabolism > Amino acid metabolism
